Histidine metabolism in Bifidobacterium crudilactis LMG 23609
Subsystem of EMBL GEMs Bifidobacterium crudilactis LMG 23609, a genome-scale metabolic model of Bifidobacterium crudilactis LMG 23609. It holds 10 reactions and 10 genes.
The model file names no subsystems; reactions are grouped by the subsystem or pathway that their identifiers have in BiGG, VMH, KEGG or MetaCyc, so a group may be only a fragment of its pathway.

- ATP + Alpha-D-Ribose 5-phosphate ⇌ AMP + H+ + 5-Phospho-alpha-D-ribose 1-diphosphate in the cytosol. Phosphoribosylpyrophosphate synthetase (EC 2.7.6.1), encoded by ACFWT0_RS01470 [WP_034252222_1].
- ATP + 5-Phospho-alpha-D-ribose 1-diphosphate → Diphosphate + 1-(5-Phosphoribosyl)-ATP in the cytosol. ATP phosphoribosyltransferase (EC 2.4.2.17), encoded by hisG [WP_034252361_1].
- H2O + 1-(5-Phosphoribosyl)-ATP → H+ + Diphosphate + 1-(5-Phosphoribosyl)-AMP in the cytosol. Phosphoribosyl-ATP pyrophosphatase (EC 3.6.1.31), encoded by WP_034252358.1.
- H2O + 1-(5-Phosphoribosyl)-AMP → 1-(5-Phosphoribosyl)-5-[(5-phosphoribosylamino)methylideneamino]imidazole-4-carboxamide in the cytosol. Phosphoribosyl-AMP cyclohydrolase (EC 3.5.4.19), encoded by WP_051867458.1.
- 1-(5-Phosphoribosyl)-5-[(5-phosphoribosylamino)methylideneamino]imidazole-4-carboxamide ⇌ 5-[(5-phospho-1-deoxyribulos-1-ylamino)methylideneamino]-1-(5-phosphoribosyl)imidazole-4-carboxamide in the cytosol. 1-(5-phosphoribosyl)-5-[(5-phosphoribosylamino)methylideneamino)imidazole-4-carboxamide isomerase (EC 5.3.1.16), encoded by WP_034252918.1.
- L-Glutamine + 5-[(5-phospho-1-deoxyribulos-1-ylamino)methylideneamino]-1-(5-phosphoribosyl)imidazole-4-carboxamide → 5-Amino-1-(5-Phospho-D-ribosyl)imidazole-4-carboxamide + D-erythro-1-(Imidazol-4-yl)glycerol 3-phosphate + L-Glutamate + H+ in the cytosol. Imidazole-glycerol-3-phosphate synthase (EC 4.1.3.-), encoded by WP_034252351.1.
- D-erythro-1-(Imidazol-4-yl)glycerol 3-phosphate → H2O + 3-(Imidazol-4-yl)-2-oxopropyl phosphate in the cytosol. Imidazoleglycerol-phosphate dehydratase (EC 4.2.1.19), encoded by hisB [WP_034252922_1].
- L-Glutamate + 3-(Imidazol-4-yl)-2-oxopropyl phosphate → 2-Oxoglutarate + L-Histidinol phosphate in the cytosol. Histidinol-phosphate transaminase (EC 2.6.1.9), encoded by WP_034251488.1 or WP_034252930.1.
- H2O + L-Histidinol phosphate → L-Histidinol + Phosphate in the cytosol. Histidinol-phosphatase (EC 3.1.3.15), no gene assigned.
- H2O + L-Histidinol + 2 NAD+ → 3 H+ + L-Histidine + 2 NADH in the cytosol. Histidinol dehydrogenase (EC 1.1.1.23), encoded by WP_034252933.1.